Organism: Thalassospira mesophila. Proteins placed by automatic annotation (unreviewed entries).

Sub-pathway: 7,8-dihydroneopterin triphosphate from GTP
Step 1 of 1: GTP cyclohydrolase I (EC 3.5.4.16). Genes: folE (TMES_21565, A0A1Y2KUQ1)
  GTP + H2O = 7,8-dihydroneopterin 3'-triphosphate + formate + H(+) [RHEA:17473]

Pathway: 7,8-dihydroneopterin triphosphate biosynthesis (cofactor biosynthesis) in Thalassospira mesophila.
